Biotin biosynthesis in Shewanella piezotolerans WP3

Class: Cofactor biosynthesis. Proteins placed by automatic annotation (unreviewed entries).

Sub-pathway: 7,8-diaminononanoate from 8-amino-7-oxononanoate (SAM route)
Step 1 of 1: adenosylmethionine--8-amino-7-oxononanoate transaminase (EC 2.6.1.62). Genes: bioA (swp_2929, B8CQY3)
  (8S)-8-amino-7-oxononanoate + S-adenosyl-L-methionine = S-adenosyl-4-methylsulfanyl-2-oxobutanoate + (7R,8S)-7,8-diammoniononanoate [RHEA:16861]

Sub-pathway: biotin from 7,8-diaminononanoate
Step 1 of 2: dethiobiotin synthase (EC 6.3.3.3). Genes: bioD (swp_2925, B8CQX9)
  (7R,8S)-7,8-diammoniononanoate + CO2 + ATP = (4R,5S)-dethiobiotin + ADP + phosphate + 3 H(+) [RHEA:15805]

Not placed at a step:
Member: pimeloyl-[acyl-carrier protein] methyl ester esterase (EC 3.1.1.85). Genes: bioH (swp_4844, B8CUZ1)
  6-carboxyhexanoyl-[ACP] methyl ester + H2O = 6-carboxyhexanoyl-[ACP] + methanol + H(+) [RHEA:42700]
